FAD biosynthesis in Sphingopyxis lindanitolerans

Class: Cofactor biosynthesis. Proteins placed by automatic annotation (unreviewed entries).

Sub-pathway: FAD from FMN
Step 1 of 1: FAD synthase (EC 2.7.7.2); riboflavin kinase (EC 2.7.1.26). Genes: CVO77_09560 (A0A2S8B8D8)
  FMN + ATP + H(+) = FAD + diphosphate [RHEA:17237]
  riboflavin + ATP = FMN + ADP + H(+) [RHEA:14357]
